Glycine cleavage in Blastomonas RAC04

Genome GCF_001713435.1 (Alphaproteobacteria); 5 of 5 orthologous groups present.

- GcvP1, Glycine cleavage system protein P (pyridoxal-binding), N-terminal domain (COG0403; EC 1.4.4.2): BSY18_RS08315 (WP_069050281.1, 452 aa)
- GcvP2, Glycine cleavage system protein P (pyridoxal-binding), C-terminal domain (COG1003; EC 1.4.4.2): BSY18_RS08310 (WP_069050280.1, 526 aa)
- GcvT, Glycine cleavage system protein T (aminomethyltransferase) (COG0404; EC 2.1.2.10): BSY18_RS08325 (WP_117353580.1, 378 aa)
- GcvH, Glycine cleavage system protein H (lipoate-binding) (COG0509): BSY18_RS08320 (WP_069050282.1, 123 aa)
- Lpd, Dihydrolipoyl dehydrogenase (COG1249; EC 1.8.1.4): BSY18_RS01645 (WP_069049448.1, 472 aa), BSY18_RS05890 (WP_069049972.1, 448 aa), BSY18_RS05990 (WP_069049985.1, 464 aa), BSY18_RS09005 (WP_069050367.1, 465 aa), BSY18_RS10055 (WP_069050512.1, 470 aa), BSY18_RS11660 (WP_069050706.1, 851 aa)
